MapMan bin: Protein homeostasis > ubiquitin-proteasome system > ubiquitin-fold protein deconjugation > SUMO deconjugation > protease (ELS)
Species: Actinidia chinensis
Database: MapMan bin assignment (PLAZA 5.0)
Identifier: 19.2.3.2.1
Parent bin: Protein homeostasis > ubiquitin-proteasome system > ubiquitin-fold protein deconjugation > SUMO deconjugation

Genes assigned to this bin (3):
- Actinidia00017
- Actinidia14298
- Actinidia40277
